# Protein biosynthesis > ribosome biogenesis > large ribosomal subunit (LSU) > LSU processome > 60S ribosomal subunit cytoplasmic maturation > maturation factor (OLI2)

Organism: Brassica rapa
Source: MapMan bin assignment (PLAZA 5.0)

Genes assigned to this bin (3):
- BraA01t01740Z
- BraA02t06009Z
- BraA10t43407Z

Identifier: 17.1.2.2.3.6
Parent bin: Protein biosynthesis > ribosome biogenesis > large ribosomal subunit (LSU) > LSU processome > 60S ribosomal subunit cytoplasmic maturation
